Glyoxylate cycle in Erythrobacter dokdonensis DSW-74

Class: Carbohydrate metabolism. Proteins placed by automatic annotation (unreviewed entries).

Sub-pathway: (S)-malate from isocitrate
Step 2 of 2: malate synthase (EC 2.3.3.9). Genes: glcB (I603_0164, A0A1A7BHK7)
  glyoxylate + acetyl-CoA + H2O = (S)-malate + CoA + H(+) [RHEA:18181]
